Pathway: Lysine biosynthesis - Tritonibacter scottomollicae
KEGG pathway tsco00300
Organism: Tritonibacter scottomollicae (Prokaryotes > Bacteria > Alphaproteobacteria > Tritonibacter)
Derived from the reference map by orthology, which does not show that the pathway is active here.
Class: Metabolism > Amino acid metabolism

Lysine biosynthesis, succinyl-DAP pathway, aspartate => lysine (module M00016, complete in this genome):
1. L-Aspartate => 4-Phospho-L-aspartate. ATP + L-Aspartate <=> ADP + 4-Phospho-L-aspartate (R00480, EC 2.7.2.4). Catalysed by aspartate kinase: R1T40_08750, R1T40_09735.
2. 4-Phospho-L-aspartate => L-Aspartate 4-semialdehyde. L-Aspartate 4-semialdehyde + Orthophosphate + NADP+ <=> 4-Phospho-L-aspartate + NADPH + H+ (R02291, EC 1.2.1.11). Catalysed by aspartate-semialdehyde dehydrogenase: R1T40_17560.
3. L-Aspartate 4-semialdehyde => (2S,4S)-4-Hydroxy-2,3,4,5-tetrahydrodipicolinate. L-Aspartate 4-semialdehyde + Pyruvate <=> (2S,4S)-4-Hydroxy-2,3,4,5-tetrahydrodipicolinate + H2O (R10147, EC 4.3.3.7). Catalysed by 4-hydroxy-tetrahydrodipicolinate synthase: dapA (R1T40_13480), R1T40_16005, R1T40_19605, R1T40_21770.
4. (2S,4S)-4-Hydroxy-2,3,4,5-tetrahydrodipicolinate => 2,3,4,5-Tetrahydrodipicolinate. 2,3,4,5-Tetrahydrodipicolinate + NAD+ + H2O <=> (2S,4S)-4-Hydroxy-2,3,4,5-tetrahydrodipicolinate + NADH + H+ (R04198, EC 1.17.1.8). Catalysed by 4-hydroxy-tetrahydrodipicolinate reductase: dapB (R1T40_15195). Alternatively: 2,3,4,5-Tetrahydrodipicolinate + NADP+ + H2O <=> (2S,4S)-4-Hydroxy-2,3,4,5-tetrahydrodipicolinate + NADPH + H+ (R04199, EC 1.17.1.8). Catalysed by 4-hydroxy-tetrahydrodipicolinate reductase: dapB.
5. 2,3,4,5-Tetrahydrodipicolinate => N-Succinyl-2-L-amino-6-oxoheptanedioate. Succinyl-CoA + 2,3,4,5-Tetrahydrodipicolinate + H2O <=> CoA + N-Succinyl-2-L-amino-6-oxoheptanedioate (R04365, EC 2.3.1.117). Catalysed by 2,3,4,5-tetrahydropyridine-2,6-dicarboxylate N-succinyltransferase: dapD (R1T40_16690).
6. N-Succinyl-2-L-amino-6-oxoheptanedioate <=> N-Succinyl-LL-2,6-diaminoheptanedioate. N-Succinyl-LL-2,6-diaminoheptanedioate + 2-Oxoglutarate <=> N-Succinyl-2-L-amino-6-oxoheptanedioate + L-Glutamate (R04475, EC 2.6.1.17). Catalysed by acetylornithine/N-succinyldiaminopimelate aminotransferase: R1T40_09110.
7. N-Succinyl-LL-2,6-diaminoheptanedioate => LL-2,6-Diaminoheptanedioate. N-Succinyl-LL-2,6-diaminoheptanedioate + H2O <=> Succinate + LL-2,6-Diaminoheptanedioate (R02734, EC 3.5.1.18). Catalysed by succinyl-diaminopimelate desuccinylase: dapE (R1T40_16625).
8. LL-2,6-Diaminoheptanedioate <=> meso-2,6-Diaminoheptanedioate (R02735, EC 5.1.1.7). Catalysed by diaminopimelate epimerase: dapF (R1T40_16860).
9. meso-2,6-Diaminoheptanedioate => L-Lysine. meso-2,6-Diaminoheptanedioate <=> L-Lysine + CO2 (R00451, EC 4.1.1.20). Catalysed by diaminopimelate decarboxylase: lysA (R1T40_12835).

Further reactions:
* N6-(L-1,3-Dicarboxypropyl)-L-lysine <=> L-Lysine. N6-(L-1,3-Dicarboxypropyl)-L-lysine + NAD+ + H2O <=> L-Lysine + 2-Oxoglutarate + NADH + H+ (R00715, EC 1.5.1.7). Catalysed by saccharopine dehydrogenase (NAD+, L-lysine forming): R1T40_15095.
* meso-2,6-Diaminoheptanedioate => UDP-N-acetylmuramoyl-L-alanyl-gamma-D-glutamyl-meso-2,6-diaminopimelate. ATP + UDP-N-acetylmuramoyl-L-alanyl-D-glutamate + meso-2,6-Diaminoheptanedioate <=> ADP + Orthophosphate + UDP-N-acetylmuramoyl-L-alanyl-gamma-D-glutamyl-meso-2,6-diaminopimelate (R02788, EC 6.3.2.13). Catalysed by UDP-N-acetylmuramoyl-L-alanyl-D-glutamate--2,6-diaminopimelate ligase: R1T40_02180.
* UDP-N-acetylmuramoyl-L-alanyl-gamma-D-glutamyl-meso-2,6-diaminopimelate => UDP-N-acetylmuramoyl-L-alanyl-D-glutamyl-6-carboxy-L-lysyl-D-alanyl-D-alanine. ATP + UDP-N-acetylmuramoyl-L-alanyl-gamma-D-glutamyl-meso-2,6-diaminopimelate + D-Alanyl-D-alanine <=> ADP + Orthophosphate + UDP-N-acetylmuramoyl-L-alanyl-D-glutamyl-6-carboxy-L-lysyl-D-alanyl-D-alanine (R04617, EC 6.3.2.10). Catalysed by UDP-N-acetylmuramoyl-tripeptide--D-alanyl-D-alanine ligase: murF (R1T40_02185).
* L-Homoserine <=> L-Aspartate 4-semialdehyde. L-Homoserine + NAD+ <=> L-Aspartate 4-semialdehyde + NADH + H+ (R01773, EC 1.1.1.3). Catalysed by homoserine dehydrogenase: R1T40_10400.
* L-Homoserine <=> L-Aspartate 4-semialdehyde. L-Homoserine + NADP+ <=> L-Aspartate 4-semialdehyde + NADPH + H+ (R01775, EC 1.1.1.3). Catalysed by homoserine dehydrogenase: R1T40_10400.

Modules complete in this genome:
* Lysine biosynthesis, succinyl-DAP pathway, aspartate => lysine (M00016)
